# Exopolysaccharide biosynthesis - Vulgatibacter incomptus
KEGG pathway vin00543
Organism: Vulgatibacter incomptus (Prokaryotes > Bacteria > Myxococcota > Vulgatibacter)
Projected from a reference pathway through KEGG orthologs, so not all of it need apply to this organism.
Class: Metabolism > Glycan biosynthesis and metabolism

## Genes
* AKJ08_3484: Undecaprenyl-phosphate N-acetylglucosaminyl 1-phosphate transferase [K02851; EC 2.7.8.33, 2.7.8.35]
* AKJ08_1053: Serine acetyltransferase [K00640; EC 2.3.1.30]
* AKJ08_1858: Serine acetyltransferase [K00640; EC 2.3.1.30]
* AKJ08_3324: Serine acetyltransferase [K00640; EC 2.3.1.30]
